# Carbon fixation pathways in prokaryotes - Pampinifervens diazotrophicum
KEGG pathway pdiz00720
Organism: Pampinifervens diazotrophicum (Prokaryotes > Bacteria > Aquificota > Pampinifervens)
Projected from a reference pathway through KEGG orthologs, so not all of it need apply to this organism.
Only part of this genome's gene assignments is listed here.
Class: Metabolism > Energy metabolism

Carbon fixation is an important pathway for autotrophs living in various environments. Plants and cyanobacteria fix CO2 as organic compounds using solar energy mainly by the reductive pentose phosphate cycle (also called Calvin cycle, Calvin-Benson cycle, or Calvin-Benson-Bassham cycle). There are, at least, five additional carbon fixation pathways known to exist in autotrophic bacteria and archaea, which differ in reducing compounds, energy source, and oxygen sensitivity of enzymes. (i) The reductive citric acid cycle (Arnon-Buchanan cycle) is found in microaerophiles and anaerobes, such as green sulfur bacteria. In one complete turn of this cycle, four molecules of CO2 are fixed by the enzymes that are sensitive to oxygen, resulting in the production of one molecule of oxaloacetate, which is itself an intermediate of the cycle. (ii) The reductive acetyl-CoA pathway (Wood-Ljungdahl pathway) is found in strictly anaerobic bacteria and archaea (Proteobacteria, Planctomycetes, Spirochaetes, and Euryarchaeota), some of which are methane-forming. A bifunctional enzyme, carbon monoxide dehydrogenase/acetyl-CoA synthase, catalyzes the reactions from CO2 to CO and from CO2 to a methyl group, and then to generate acetyl-CoA. (iii) The 3-hydroxypropionate bicycle is found in some green non-sulphur bacteria of the family Chloroflexaceae. In one complete turn of this bicycle, three molecules of bicarbonate are converted into one molecule of pyruvate. In addition, this bicycle provides the secondary benefit of useful intermediates for biosynthesis: acetyl-CoA, glyoxylate, and succinyl-CoA. (iv) The hydroxypropionate-hydroxybutyrate cycle is found in aerobic Crenarchaeota, Acidianus, Metallosphaera, and Sulfolobales. Some of the intermediates and the carboxylation reactions are the same as in the 3-hydroxypropionate bicycle. One complete turn of this cycle generates two molecules of acetyl-CoA, one of which is reutilized in the the cycle and the other is removed for cell material biosynthesis. (v) The dicarboxylate-hydroxybutyrate cycle was named after its intermediates: succinate (a kind of dicarboxylate) and hydroxybutyrate. This cycle has been found only in Ignicoccus hospitals, a strictly anaerobic hyperthermophilic archaea. Recent genome study suggests that this cycle may exist in Desulfurococcales (to which Ignicoccus belongs) and Thermoproteales (a taxon close to the origin of archaea). The first half of the cycle, from acetyl-CoA to succinate-CoA, corresponds to the reductive citric acid cycle and the latter half of the cycle, from succinate-CoA to two molecules of acetyl-CoA, corresponds to the hydroxypropionate-hydroxybutyrate cycle.

Reactions:
  Acetyl-CoA => Malonyl-CoA. ATP + Acetyl-CoA + HCO3- <=> ADP + Orthophosphate + Malonyl-CoA (R00742, EC 6.4.1.2). Catalysed by acetyl-CoA carboxylase, biotin carboxylase subunit: accC (IAE16_09365); acetyl-CoA carboxylase carboxyl transferase subunit beta: accD (IAE16_04125); acetyl-CoA carboxylase biotin carboxyl carrier protein: accB (IAE16_01990).
  Pyruvate => Oxaloacetate. ATP + Pyruvate + HCO3- <=> ADP + Orthophosphate + Oxaloacetate (R00344, EC 6.4.1.1). Catalysed by pyruvate carboxylase subunit B: oadA (IAE16_04490).
  Fumarate <=> Succinate. Succinate + NAD+ <=> Fumarate + NADH + H+ (R00402, EC 1.3.1.6). Catalysed by NADH-dependent fumarate reductase subunit B: IAE16_06165; NADH-dependent fumarate reductase subunit C: IAE16_08975; NADH-dependent fumarate reductase subunit E: IAE16_07075.
  Succinate => Succinyl-CoA. ATP + Succinate + CoA <=> ADP + Orthophosphate + Succinyl-CoA (R00405, EC 6.2.1.5). Catalysed by succinyl-CoA synthetase alpha subunit: sucD (IAE16_08640); succinyl-CoA synthetase beta subunit: sucC (IAE16_08645).
  Citrate => (3S)-Citryl-CoA. ATP + Citrate + CoA <=> ADP + Orthophosphate + (3S)-Citryl-CoA (R01322, EC 6.2.1.18). Catalysed by citryl-CoA synthetase large subunit: IAE16_08385; citryl-CoA synthetase small subunit: IAE16_02835.
  (3S)-Citryl-CoA => Oxaloacetate + Acetyl-CoA. (3S)-Citryl-CoA <=> Acetyl-CoA + Oxaloacetate (R00354, EC 4.1.3.34). Catalysed by citryl-CoA lyase: IAE16_01060.
  10-Formyltetrahydrofolate => 5,10-Methenyltetrahydrofolate. 5,10-Methenyltetrahydrofolate + H2O <=> 10-Formyltetrahydrofolate + H+ (R01655, EC 3.5.4.9). Catalysed by methylenetetrahydrofolate dehydrogenase (NADP+) / methenyltetrahydrofolate cyclohydrolase: folD (IAE16_04140).
  5,10-Methenyltetrahydrofolate => 5,10-Methylenetetrahydrofolate. 5,10-Methylenetetrahydrofolate + NADP+ <=> 5,10-Methenyltetrahydrofolate + NADPH (R01220, EC 1.5.1.5). Catalysed by methylenetetrahydrofolate dehydrogenase (NADP+) / methenyltetrahydrofolate cyclohydrolase: folD.
  5,10-Methylenetetrahydrofolate => 5-Methyltetrahydrofolate. 5-Methyltetrahydrofolate + NAD+ <=> 5,10-Methylenetetrahydrofolate + NADH + H+ (R07168, EC 1.5.1.54). Catalysed by methylenetetrahydrofolate reductase (NADH): metF (IAE16_02400).
  Acetate => Acetyl-CoA. ATP + Acetate + CoA <=> AMP + Diphosphate + Acetyl-CoA (R00235, EC 6.2.1.1). Catalysed by acetyl-CoA synthetase: acs (IAE16_00835).
